L-tryptophan biosynthesis in Rosistilla ulvae

Class: Amino-acid biosynthesis. Proteins placed by automatic annotation (unreviewed entries).

Sub-pathway: L-tryptophan from chorismate
Step 1 of 5: anthranilate synthase (EC 4.1.3.27). Genes: trpE (EC9_02140, A0A517LTX1)
  chorismate + L-glutamine = anthranilate + pyruvate + L-glutamate + H(+) [RHEA:21732]
Step 2 of 5: anthranilate phosphoribosyltransferase (EC 2.4.2.18). Genes: trpD (EC9_04100, A0A517LUE8)
  N-(5-phospho-beta-D-ribosyl)anthranilate + diphosphate = 5-phospho-alpha-D-ribose 1-diphosphate + anthranilate [RHEA:11768]
Step 3 of 5: phosphoribosylanthranilate isomerase (EC 5.3.1.24). Genes: trpF (EC9_27430, A0A517M102)
  N-(5-phospho-beta-D-ribosyl)anthranilate = 1-(2-carboxyphenylamino)-1-deoxy-D-ribulose 5-phosphate [RHEA:21540]
Step 4 of 5: indole-3-glycerol-phosphate synthase (EC 4.1.1.48). Genes: trpC (EC9_34860, A0A517M358)
  1-(2-carboxyphenylamino)-1-deoxy-D-ribulose 5-phosphate + H(+) = (1S,2R)-1-C-(indol-3-yl)glycerol 3-phosphate + CO2 + H2O [RHEA:23476]
Step 5 of 5: tryptophan synthase (EC 4.2.1.20). Genes: trpA (EC9_11750, A0A517LWJ4), trpB (EC9_11740, A0A517LWM0)
  (1S,2R)-1-C-(indol-3-yl)glycerol 3-phosphate + L-serine = D-glyceraldehyde 3-phosphate + L-tryptophan + H2O [RHEA:10532]
